Other glycan degradation - Flavobacteriaceae bacterium AU392
KEGG pathway fbq00511
Organism: Flavobacteriaceae bacterium AU392 (Prokaryotes > Bacteria > Bacteroidota > unclassified Flavobacteriaceae)
Derived from the reference map by orthology, which does not show that the pathway is active here.
Class: Metabolism > Glycan biosynthesis and metabolism

## Genes
  D1817_11875: beta-N-acetylhexosaminidase [K12373; EC 3.2.1.52]
  D1817_07425: glycoside hydrolase family 2 protein [K01192; EC 3.2.1.25]
  D1817_03110: glycosylasparaginase [K01444; EC 3.5.1.26]
